7,8-dihydroneopterin triphosphate biosynthesis in Talaromyces pinophilus

Class: Cofactor biosynthesis. Proteins placed by automatic annotation (unreviewed entries).

Other members. Genes: TCE0_018r05198 (A0A510NVG2)
